Riboflavin biosynthesis in Azospirillum cavernae

Class: Cofactor biosynthesis. Proteins placed by automatic annotation (unreviewed entries).

Sub-pathway: 2-hydroxy-3-oxobutyl phosphate from D-ribulose 5-phosphate
Step 1 of 1: 3,4-dihydroxy-2-butanone-4-phosphate synthase (EC 4.1.99.12). Genes: ribB (D3877_13725, A0A418VVW6), ribB (D3877_19555, A0A418VYQ2)
  D-ribulose 5-phosphate = (2S)-2-hydroxy-3-oxobutyl phosphate + formate + H(+) [RHEA:18457]

Sub-pathway: 5-amino-6-(D-ribitylamino)uracil from GTP
Step 1 of 4: GTP cyclohydrolase II (EC 3.5.4.25). Genes: ribA (D3877_14655, A0A418VW87)
  GTP + 4 H2O = 2,5-diamino-6-hydroxy-4-(5-phosphoribosylamino)-pyrimidine + formate + 2 phosphate + 3 H(+) [RHEA:23704]
Step 2 of 4: diaminohydroxyphosphoribosylaminopyrimidine deaminase (EC 3.5.4.26); 5-amino-6-(5-phosphoribosylamino)uracil reductase (EC 1.1.1.193). Genes: ribD (D3877_19545, A0A418VYL0)
  2,5-diamino-6-hydroxy-4-(5-phosphoribosylamino)-pyrimidine + H2O + H(+) = 5-amino-6-(5-phospho-D-ribosylamino)uracil + NH4(+) [RHEA:21868]
  5-amino-6-(5-phospho-D-ribitylamino)uracil + NADP(+) = 5-amino-6-(5-phospho-D-ribosylamino)uracil + NADPH + H(+) [RHEA:17845]

Sub-pathway: riboflavin from 2-hydroxy-3-oxobutyl phosphate and 5-amino-6-(D-ribitylamino)uracil
Step 1 of 2: 6,7-dimethyl-8-ribityllumazine synthase (EC 2.5.1.78). Genes: D3877_27845 (A0A418VN11), ribH (D3877_19560, A0A418VYR0)
  (2S)-2-hydroxy-3-oxobutyl phosphate + 5-amino-6-(D-ribitylamino)uracil = 6,7-dimethyl-8-(1-D-ribityl)lumazine + phosphate + 2 H2O + H(+) [RHEA:26152]
